A KEGG organism pathway
Organism: Anneissia japonica (feather star) (Eukaryotes > Animals > other Deuterostomes > Echinoderms)
The steps and any description are KEGG's general ones. This genome's genes are matched to them by orthology.

## Interactions and regulation (reference wiring, genes placed by orthology)
  117104846 [RAB5A]/117104999 [RAB5B] binds 117101202 [PIK3C3].
  The complex of 117125502 [DYNC1H] group (117125502 [DYNC1H], 117121275 [DYNC2H], 117110427 [DYNC2H], 117115737 [DYNC1I], 117122305 [DYNC1LI]) + 117105444 [RAB7A] binds the complex of 117112625 [TUBA] group (117112625 [TUBA], 117113546 [TUBA], 117113548 [TUBA], 117113549 [TUBA], 117113566 [TUBA], 117113578 [TUBA], 117113579 [TUBA], 117113618 [TUBA], 117113619 [TUBA], 117113624 [TUBA], 117113625 [TUBA], 117113636 [TUBA], 117113871 [TUBA], 117113900 [TUBA], 117115046 [TUBA], 117122290 [TUBA], 117124297 [TUBA], 117107408 [TUBA]) + 117111423 [TUBB] group (117111423 [TUBB], 117113707 [TUBB], 117122650 [TUBB], 117123057 [TUBB], 117123202 [TUBB], 117124431 [TUBB], 117107973 [TUBB], 117106403 [TUBB]).
  117112625 [TUBA] group binds 117111423 [TUBB] group.

## Genes
  117124097: syntaxin-7-like isoform X1 [K13813]
  117121627: actin-85C-like isoform X1 [K05692]
  117122384: actin-2-like [K05692]
  117106763: actin, cytoplasmic [K05692]
  117107070: actin-like [K05692]
  117110180: actin-2-like [K05692]
  117105281: coronin-1A-like [K13882]
  117102577: syntaxin-18-like [K08492]
  117116702: vesicle-trafficking protein SEC22b-like [K08517]
  117104846: ras-related protein Rab-5C-like [K07887, K07888]
  117104999: ras-related protein Rab-5A-like [K07888]
  117101202: phosphatidylinositol 3-kinase catalytic subunit type 3-like [K00914; EC 2.7.1.137]
  117100622: hepatocyte growth factor-regulated tyrosine kinase substrate-like isoform X1 [K12182]
  117124014: V-type proton ATPase catalytic subunit A [K02145; EC 7.1.2.2]
  117102610: V-type proton ATPase subunit B [K02147]
  117118179: V-type proton ATPase subunit C-like [K02148]
  117118183: V-type proton ATPase subunit C 1-A-like [K02148]
  117111936: V-type proton ATPase subunit D-like [K02149]
  117105008: V-type proton ATPase subunit E-like [K02150]
  117103190: V-type proton ATPase subunit F-like [K02151]
  117121059: V-type proton ATPase subunit G 1-like [K02152]
  117103221: V-type proton ATPase 116 kDa subunit a-like isoform X1 [K02154]
  117103223: V-type proton ATPase 116 kDa subunit a-like isoform X1 [K02154]
  117106906: V-type proton ATPase subunit d 1-like [K02146]
  117109918: V-type proton ATPase subunit H-like isoform X1 [K02144]
  117115807: V-type proton ATPase 16 kDa proteolipid subunit [K02155]
  117123745: V-type proton ATPase 21 kDa proteolipid subunit-like [K03661]
  117105444: ras-related protein Rab-7a-like [K07897; EC 3.6.5.2]
  117125502: cytoplasmic dynein 1 heavy chain 1-like [K10413]
  117121275: cytoplasmic dynein 2 heavy chain 1-like [K10414]
  117110427: cytoplasmic dynein 2 heavy chain 1-like [K10414]
  117115737: cytoplasmic dynein 1 intermediate chain 2-like isoform X1 [K10415]
  117122305: cytoplasmic dynein 1 light intermediate chain 2-like [K10416]
  117112625: tubulin alpha-1 chain-like [K07374]
  117113546: tubulin alpha-1 chain-like isoform X1 [K07374]
  117113548: tubulin alpha-1A chain-like [K07374]
  117113549: tubulin alpha-1D chain-like [K07374]
  117113566: tubulin alpha-1 chain-like [K07374]
  117113578: tubulin alpha-1 chain-like [K07374]
  117113579: tubulin alpha-1A chain-like [K07374]
  117113618: tubulin alpha-1 chain [K07374]
  117113619: tubulin alpha-1A chain-like isoform X1 [K07374]
  117113624: tubulin alpha-1 chain-like [K07374]
  117113625: tubulin alpha-1 chain-like [K07374]
  117113636: tubulin alpha-3 chain-like [K07374]
  117113871: tubulin alpha-2 chain-like [K07374]
  117113900: tubulin alpha-1 chain-like [K07374]
  117115046: tubulin alpha chain, testis-specific isoform X1 [K07374]
  117122290: tubulin alpha-1A chain-like [K07374]
  117124297: tubulin alpha-2/alpha-4 chain-like [K07374]
  117107408: tubulin alpha-8 chain-like [K07374]
  117111423: tubulin beta chain-like [K07375]
  117113707: tubulin beta-4B chain isoform X1 [K07375]
  117122650: tubulin beta chain-like [K07375]
  117123057: tubulin beta chain [K07375]
  117123202: tubulin beta chain-like [K07375]
  117124431: tubulin beta-4B chain-like [K07375]
  117107973: tubulin beta chain-like [K07375]
  117106403: uncharacterized protein LOC117106403 [K07375]
  117124583: nitric oxide synthase, brain-like [K13240; EC 1.14.13.39]
  117124609: nitric oxide synthase, brain-like [K13240; EC 1.14.13.39]
  117110033: nitric oxide synthase, brain-like [K13240; EC 1.14.13.39]
  117122659: cathepsin L1-like [K01365; EC 3.4.22.15]
  117125410: cathepsin L1-like [K01365; EC 3.4.22.15]
  117114432: protein transport protein Sec61 subunit alpha-like 1 [K10956]
  117125535: protein transport protein Sec61 subunit beta-like [K09481]
  117115445: calreticulin-like [K08057]
  117121621: calreticulin-like [K08057]
  117108129: calnexin-like [K08054]
  117101461: integrin beta-1-like [K05719]
  117125344: integrin beta-1-like [K05719]
  117104336: thrombospondin-1-like [K16857]
  117110797: cartilage oligomeric matrix protein-like isoform X1 [K04659]
  117113677: cytochrome b-245 light chain-like [K08009]
  117105238: cytochrome b-245 heavy chain-like [K21421; EC 1.-.-.-]
  117105256: cytochrome b-245 heavy chain-like isoform X1 [K21421; EC 1.-.-.-]
  117111522: ras-related C3 botulinum toxin substrate 1-like [K04392]
  117118074: ras-related protein Rac1 [K04392]
  117118075: ras-related C3 botulinum toxin substrate 1 [K04392]
  117109141: ras-related C3 botulinum toxin substrate 1-like [K04392]

Name of this pathway: Phagosome - Anneissia japonica (feather star)
KEGG pathway ajc04145
Class: Cellular Processes > Transport and catabolism
